# Integrated stress response (ISR) signaling pathway - Leptotrichia mesophila
KEGG pathway lmes04156
Organism: Leptotrichia mesophila (Prokaryotes > Bacteria > Fusobacteriota > Leptotrichia)
Genes are placed on KEGG's reference pathway by orthology. The organism may not use every step.
Only part of this genome's gene assignments is listed here.
Class: Cellular Processes > Cell growth and death

Genes
  groL (AB8B23_06625): chaperonin GroEL [K04077; EC 5.6.1.7]
